Propanoate degradation in Legionella lansingensis

Class: Organic acid metabolism. Proteins placed by automatic annotation (unreviewed entries).

Member: methylisocitrate lyase (EC 4.1.3.30). Genes: prpB (Llan_2032, A0A0W0VJ40)
  (2S,3R)-3-hydroxybutane-1,2,3-tricarboxylate = pyruvate + succinate [RHEA:16809]
Member: 2-methylcitrate dehydratase (EC 4.2.1.79). Genes: prpD (Llan_2030, A0A0W0VJ16)
  (2S,3S)-2-methylcitrate = 2-methyl-cis-aconitate + H2O [RHEA:17725]
